Phospholipid metabolism in Microbacterium sediminis

Class: Lipid metabolism. Proteins placed by automatic annotation (unreviewed entries).

Other members. Genes: A7J15_06380 (A0A1B9NB90)
